Lipid metabolism > lipid degradation > glycerol metabolism > glycerol kinase
Phyllostachys edulis, MapMan bin assignment (PLAZA 5.0)

Identifier: 5.7.4.2
Parent bin: Lipid metabolism > lipid degradation > glycerol metabolism

Genes assigned to this bin (5):
PH02Gene28360, PH02Gene44975, PH02Gene49637, PH02Gene00483, PH02Gene49785
